L-serine biosynthesis in Basilea psittacipulmonis DSM 24701

Class: Amino-acid biosynthesis. Proteins placed by automatic annotation (unreviewed entries).

Sub-pathway: L-serine from 3-phospho-D-glycerate
Step 2 of 3: phosphoserine transaminase (EC 2.6.1.52). Genes: serC (IX83_05950, A0A077DIC3)
  O-phospho-L-serine + 2-oxoglutarate = 3-phosphooxypyruvate + L-glutamate [RHEA:14329]
  4-(phosphooxy)-L-threonine + 2-oxoglutarate = (R)-3-hydroxy-2-oxo-4-phosphooxybutanoate + L-glutamate [RHEA:16573]
